Pathway: Ribosome - Gemmobacter fulvus
KEGG pathway gfu03010
Organism: Gemmobacter fulvus (Prokaryotes > Bacteria > Alphaproteobacteria > Gemmobacter)
Derived from the reference map by orthology, which does not show that the pathway is active here.
Class: Genetic Information Processing > Translation

Genes
  KM031_07830: 16S ribosomal RNA [K01977]
  KM031_08935: 16S ribosomal RNA [K01977]
  KM031_07815: 23S ribosomal RNA [K01980]
  KM031_08920: 23S ribosomal RNA [K01980]
  KM031_22365: 23S ribosomal RNA [K01980]
  rrf (KM031_07810): 5S ribosomal RNA [K01985]
  rrf (KM031_08915): 5S ribosomal RNA [K01985]
  rrf (KM031_22360): 5S ribosomal RNA [K01985]
  rpsA (KM031_13590): 30S ribosomal protein S1 [K02945]
  rpsB (KM031_00970): 30S ribosomal protein S2 [K02967]
  rpsC (KM031_12110): 30S ribosomal protein S3 [K02982]
  rpsD (KM031_14165): 30S ribosomal protein S4 [K02986]
  rpsE (KM031_12165): 30S ribosomal protein S5 [K02988]
  rpsF (KM031_02495): 30S ribosomal protein S6 [K02990]
  rpsG (KM031_12060): 30S ribosomal protein S7 [K02992]
  rpsH (KM031_12150): 30S ribosomal protein S8 [K02994]
  rpsI (KM031_01250): 30S ribosomal protein S9 [K02996]
  rpsJ (KM031_12075): 30S ribosomal protein S10 [K02946]
  rpsK (KM031_12195): 30S ribosomal protein S11 [K02948]
  rpsL (KM031_12055): 30S ribosomal protein S12 [K02950]
  rpsM (KM031_12190): 30S ribosomal protein S13 [K02952]
  rpsN (KM031_12145): 30S ribosomal protein S14 [K02954]
  rpsO (KM031_08195): 30S ribosomal protein S15 [K02956]
  rpsP (KM031_06485): 30S ribosomal protein S16 [K02959]
  rpsQ (KM031_12125): 30S ribosomal protein S17 [K02961]
  rpsR (KM031_02500): 30S ribosomal protein S18 [K02963]
  rpsS (KM031_12100): 30S ribosomal protein S19 [K02965]
  rpsT (KM031_08820): 30S ribosomal protein S20 [K02968]
  rpsU (KM031_12330): 30S ribosomal protein S21 [K02970]
  rplA (KM031_12005): 50S ribosomal protein L1 [K02863]
  rplB (KM031_12095): 50S ribosomal protein L2 [K02886]
  rplC (KM031_12080): 50S ribosomal protein L3 [K02906]
  rplD (KM031_12085): 50S ribosomal protein L4 [K02926]
  rplE (KM031_12140): 50S ribosomal protein L5 [K02931]
  rplF (KM031_12155): 50S ribosomal protein L6 [K02933]
  rplI (KM031_02505): 50S ribosomal protein L9 [K02939]
  rplJ (KM031_12010): 50S ribosomal protein L10 [K02864]
  rplK (KM031_12000): 50S ribosomal protein L11 [K02867]
  rplL (KM031_12015): 50S ribosomal protein L7/L12 [K02935]
  rplM (KM031_01255): 50S ribosomal protein L13 [K02871]
  rplN (KM031_12130): 50S ribosomal protein L14 [K02874]
  rplO (KM031_12175): 50S ribosomal protein L15 [K02876]
  rplP (KM031_12115): 50S ribosomal protein L16 [K02878]
  rplQ (KM031_12205): 50S ribosomal protein L17 [K02879]
  rplR (KM031_12160): 50S ribosomal protein L18 [K02881]
  rplS (KM031_06455): 50S ribosomal protein L19 [K02884]
  rplT (KM031_11795): 50S ribosomal protein L20 [K02887]
  rplU (KM031_14595): 50S ribosomal protein L21 [K02888]
  rplV (KM031_12105): 50S ribosomal protein L22 [K02890]
  KM031_12090: 50S ribosomal protein L23 [K02892]
  rplX (KM031_12135): 50S ribosomal protein L24 [K02895]
  KM031_13675: 50S ribosomal protein L25/general stress protein Ctc [K02897]
  rpmA (KM031_14600): 50S ribosomal protein L27 [K02899]
  rpmB (KM031_13880): 50S ribosomal protein L28 [K02902]
  rpmC (KM031_12120): 50S ribosomal protein L29 [K02904]
  rpmD (KM031_12170): 50S ribosomal protein L30 [K02907]
  rpmE (KM031_06450): 50S ribosomal protein L31 [K02909]
  rpmF (KM031_01355): 50S ribosomal protein L32 [K02911]
  rpmG (KM031_05145): 50S ribosomal protein L33 [K02913]
  rpmH (KM031_06555): 50S ribosomal protein L34 [K02914]
  rpmI (KM031_11800): 50S ribosomal protein L35 [K02916]
  ykgO (KM031_10840): type B 50S ribosomal protein L36 [K02919]
